Solute transport > primary active transport > VHP PPase family
Oryza sativa ssp. japonica, MapMan bin assignment (PLAZA 5.0)

Identifier: 24.1.4
Parent bin: Solute transport > primary active transport
Child terms with annotated genes: Solute transport > primary active transport > VHP PPase family > proton-translocating pyrophosphatase (VHP1) (6); Solute transport > primary active transport > VHP PPase family > proton-translocating pyrophosphatase (VHP2) (1)

Solute transport > primary active transport > VHP PPase family > proton-translocating pyrophosphatase (VHP1) (6):
LOC4326846 LOC4328526 LOC4331044 LOC4337864 LOC4340298 LOC4341645

Solute transport > primary active transport > VHP PPase family > proton-translocating pyrophosphatase (VHP2) (1):
LOC4329579
